# Gorai.008G271200 targets (part 3 of 3)

Organism: Gossypium raimondii
Source: PlantRegMap
Method: promoter scan with the factor's binding motif, no further support

Genes with the motif in their promoter, continued:
Gorai.011G230500, Gorai.004G061500, Gorai.001G177000, Gorai.004G015100, Gorai.005G096700, Gorai.007G114800, Gorai.011G100300, Gorai.008G007000, Gorai.010G123400, Gorai.010G066900, Gorai.009G236700, Gorai.002G060700, Gorai.013G106900, Gorai.002G123100, Gorai.013G085600, Gorai.006G232900, Gorai.003G015600, Gorai.007G029500, Gorai.002G125800, Gorai.008G033000, Gorai.004G262000, Gorai.009G251100, Gorai.005G026400, Gorai.009G185500, Gorai.006G207600,
Gorai.009G087100, Gorai.012G029100, Gorai.011G282000, Gorai.001G188700, Gorai.002G120000, Gorai.006G073200, Gorai.004G024600, Gorai.003G024900, Gorai.001G266900, Gorai.006G100400, Gorai.001G261300, Gorai.010G199200, Gorai.002G222700, Gorai.013G201900, Gorai.010G058900, Gorai.010G147600, Gorai.008G080500, Gorai.009G220300, Gorai.010G017300, Gorai.004G134100, Gorai.006G099700, Gorai.009G408400, Gorai.007G044600, Gorai.011G171800, Gorai.009G255900,
Gorai.007G034800, Gorai.012G046800, Gorai.011G029600, Gorai.013G225100, Gorai.013G133000, Gorai.002G249800, Gorai.007G006000, Gorai.009G288700, Gorai.001G068600, Gorai.012G145700, Gorai.012G113500, Gorai.009G279100, Gorai.009G078000, Gorai.013G042600, Gorai.N026400, Gorai.007G087300, Gorai.006G127700, Gorai.007G320600, Gorai.002G025500, Gorai.010G181400, Gorai.013G136500, Gorai.005G102900, Gorai.010G001400, Gorai.009G404100, Gorai.002G265100,
Gorai.002G213100, Gorai.008G104100, Gorai.010G150100, Gorai.004G232000, Gorai.007G149700, Gorai.007G027200, Gorai.001G024800, Gorai.008G085100, Gorai.001G138800, Gorai.005G073900, Gorai.006G091900, Gorai.N001400, Gorai.002G120400, Gorai.006G097300, Gorai.010G150000, Gorai.009G112600, Gorai.009G146500, Gorai.010G077500, Gorai.007G225400, Gorai.009G338400, Gorai.007G111400, Gorai.008G176100, Gorai.009G103400, Gorai.013G068300, Gorai.010G015300,
Gorai.013G080800, Gorai.008G198900, Gorai.008G162300, Gorai.009G426800, Gorai.009G055900, Gorai.002G110300, Gorai.009G055800, Gorai.009G350600, Gorai.013G048300, Gorai.013G136000, Gorai.010G094200, Gorai.010G183000, Gorai.007G174200, Gorai.001G069600, Gorai.013G113300, Gorai.006G250000, Gorai.005G052600, Gorai.010G112300, Gorai.006G188800, Gorai.009G079300, Gorai.007G218600, Gorai.012G183700, Gorai.004G242900, Gorai.004G185900, Gorai.001G276800,
Gorai.013G199800, Gorai.004G130900, Gorai.012G174000, Gorai.002G125600, Gorai.002G160400, Gorai.004G233900, Gorai.013G217200, Gorai.004G117400, Gorai.003G075600, Gorai.009G207800, Gorai.013G075600, Gorai.004G117000, Gorai.007G134200, Gorai.006G143200, Gorai.008G040300, Gorai.010G086500, Gorai.011G093200, Gorai.011G265700, Gorai.013G075200, Gorai.007G354900, Gorai.010G148400, Gorai.008G074900, Gorai.010G097400, Gorai.013G023300, Gorai.009G369800,
Gorai.013G185800, Gorai.011G141300, Gorai.004G158000, Gorai.009G107200, Gorai.009G214000, Gorai.005G101700, Gorai.001G198300, Gorai.011G153500, Gorai.003G106200, Gorai.001G079200, Gorai.012G156300, Gorai.007G190300, Gorai.009G162800, Gorai.011G261300, Gorai.001G067000, Gorai.010G123300, Gorai.004G227300, Gorai.001G053200, Gorai.004G173100, Gorai.003G161700, Gorai.004G249500, Gorai.002G124300, Gorai.003G184500, Gorai.008G026200, Gorai.009G393300,
Gorai.013G094400, Gorai.003G134700, Gorai.001G275800, Gorai.005G080000, Gorai.005G028700, Gorai.008G225100, Gorai.001G198000, Gorai.005G251300, Gorai.008G134400, Gorai.005G129000, Gorai.009G340500, Gorai.008G024400, Gorai.004G084900, Gorai.006G262800, Gorai.006G189200, Gorai.005G156400, Gorai.001G184900, Gorai.007G039600, Gorai.010G089600, Gorai.007G096400, Gorai.008G013000, Gorai.007G266700, Gorai.002G150200, Gorai.001G161900, Gorai.010G167600,
Gorai.002G117200, Gorai.009G158100, Gorai.004G280700, Gorai.006G203700, Gorai.011G108500, Gorai.011G071400, Gorai.006G210900, Gorai.008G052600, Gorai.003G010400, Gorai.011G226300, Gorai.004G147800, Gorai.002G053800, Gorai.011G082700, Gorai.001G224600, Gorai.010G005500, Gorai.012G015200, Gorai.010G050300, Gorai.009G193500, Gorai.013G014600, Gorai.007G267400, Gorai.013G088500, Gorai.011G228900, Gorai.013G220500, Gorai.005G262800, Gorai.011G222900,
Gorai.007G098700, Gorai.006G222400, Gorai.007G158200, Gorai.004G217400, Gorai.005G247100, Gorai.013G109800, Gorai.011G184300, Gorai.013G156800, Gorai.005G039500, Gorai.004G220000, Gorai.009G004400, Gorai.013G205000, Gorai.010G152100, Gorai.011G003800, Gorai.001G141200, Gorai.002G050900, Gorai.002G230900, Gorai.002G118200, Gorai.009G282200, Gorai.011G249300, Gorai.009G247500, Gorai.007G367600, Gorai.012G100200, Gorai.002G207300, Gorai.002G198400,
Gorai.007G083800, Gorai.007G104100, Gorai.009G095800, Gorai.007G126000, Gorai.009G433700, Gorai.004G077500, Gorai.005G060700, Gorai.008G029600, Gorai.009G311100, Gorai.004G278400, Gorai.002G023800, Gorai.009G117100, Gorai.004G094200, Gorai.010G134400, Gorai.008G241900, Gorai.005G171900, Gorai.009G344200, Gorai.008G289200, Gorai.002G230400, Gorai.005G214000, Gorai.002G163100, Gorai.005G021800, Gorai.002G009900, Gorai.002G266300, Gorai.004G250500,
Gorai.011G023700, Gorai.008G035000, Gorai.012G007500, Gorai.012G160500, Gorai.013G129400, Gorai.007G147200, Gorai.008G130200, Gorai.009G392600, Gorai.004G065700, Gorai.003G004700, Gorai.010G008100, Gorai.002G079400, Gorai.013G020700, Gorai.006G200700, Gorai.012G058600, Gorai.004G201100, Gorai.001G207700, Gorai.008G252000, Gorai.009G157800, Gorai.002G039100, Gorai.001G176500, Gorai.001G135000, Gorai.011G162100, Gorai.002G177100, Gorai.004G191000,
Gorai.001G122700, Gorai.010G248400, Gorai.009G177500, Gorai.002G124700, Gorai.002G005800, Gorai.009G374800, Gorai.004G007700, Gorai.008G077900, Gorai.009G009800, Gorai.009G196000, Gorai.007G039200, Gorai.009G123700, Gorai.011G242000, Gorai.011G255700, Gorai.009G413900, Gorai.005G213800, Gorai.012G023200, Gorai.005G234400, Gorai.009G231500, Gorai.007G204400, Gorai.009G351200, Gorai.003G181600, Gorai.013G169900, Gorai.001G215000, Gorai.012G050800,
Gorai.009G190300, Gorai.010G201100, Gorai.004G273400, Gorai.011G181200, Gorai.008G110400, Gorai.012G002400, Gorai.009G010200, Gorai.001G086200, Gorai.009G245100, Gorai.011G173800, Gorai.008G185300, Gorai.011G113000, Gorai.001G265500, Gorai.013G017000, Gorai.005G074500, Gorai.012G040000, Gorai.011G081500, Gorai.001G136800, Gorai.008G142200, Gorai.012G146000, Gorai.011G013900, Gorai.005G246800, Gorai.008G022700, Gorai.007G168800, Gorai.008G086600,
Gorai.011G075800, Gorai.004G093900, Gorai.004G217600, Gorai.007G342100, Gorai.004G149300, Gorai.005G249100, Gorai.004G007800, Gorai.011G287200, Gorai.004G161600, Gorai.010G189100, Gorai.013G197100, Gorai.003G078400, Gorai.001G002200, Gorai.005G105300, Gorai.007G320400, Gorai.007G250100, Gorai.013G091800, Gorai.004G080500, Gorai.001G261800, Gorai.010G086800, Gorai.003G060700, Gorai.001G276600, Gorai.007G007900, Gorai.012G069600, Gorai.001G127000,
Gorai.001G036200, Gorai.009G050600, Gorai.003G014400, Gorai.004G238300, Gorai.009G091200, Gorai.011G245200, Gorai.004G129300, Gorai.004G227200, Gorai.009G310400, Gorai.007G117400, Gorai.002G268400, Gorai.004G204000, Gorai.001G194800, Gorai.004G100300, Gorai.002G208000, Gorai.009G026500, Gorai.004G129600, Gorai.009G279500, Gorai.004G202200, Gorai.005G192900, Gorai.006G058500, Gorai.007G211300, Gorai.005G189400, Gorai.007G035000, Gorai.010G111200,
Gorai.004G194300, Gorai.001G157500, Gorai.007G068500, Gorai.013G138300, Gorai.008G265200, Gorai.010G227000, Gorai.007G168500, Gorai.008G120800, Gorai.008G054300, Gorai.008G150900, Gorai.005G225300, Gorai.002G207500, Gorai.005G109500, Gorai.005G099100, Gorai.002G125300, Gorai.001G276700, Gorai.009G341900, Gorai.006G001700, Gorai.002G060000, Gorai.009G284900, Gorai.009G234200, Gorai.009G101700, Gorai.004G285600, Gorai.001G132800, Gorai.001G222400,
Gorai.005G113900, Gorai.012G036700, Gorai.007G114200, Gorai.009G120000, Gorai.N024800, Gorai.007G300500, Gorai.007G100100, Gorai.010G072300, Gorai.002G028800, Gorai.011G294100, Gorai.007G103500, Gorai.004G027200, Gorai.007G204600, Gorai.009G020800, Gorai.005G150100, Gorai.006G085100, Gorai.011G233300, Gorai.005G186000, Gorai.003G172900, Gorai.009G425900, Gorai.008G233900, Gorai.003G122900, Gorai.011G027600, Gorai.011G166000, Gorai.007G145800,
Gorai.006G168900, Gorai.007G334500, Gorai.003G044600, Gorai.007G023900, Gorai.005G259800, Gorai.004G230700, Gorai.012G107400, Gorai.013G022400, Gorai.003G184900, Gorai.002G026200, Gorai.007G312800, Gorai.011G234100, Gorai.013G267200, Gorai.008G124900, Gorai.004G266600, Gorai.010G105300, Gorai.009G124800, Gorai.012G055300, Gorai.011G006800, Gorai.004G017800, Gorai.011G138400, Gorai.002G200600, Gorai.013G117400, Gorai.009G450800, Gorai.010G032900,
Gorai.008G298600, Gorai.007G012700, Gorai.005G263900, Gorai.002G152700, Gorai.003G187000, Gorai.001G180100, Gorai.012G117200, Gorai.010G137200, Gorai.005G044600, Gorai.013G223000, Gorai.009G038800, Gorai.009G190700, Gorai.008G018000, Gorai.004G042500, Gorai.004G058200, Gorai.010G169000, Gorai.004G090500, Gorai.004G081800, Gorai.005G055400, Gorai.004G016400, Gorai.009G249800, Gorai.011G155400, Gorai.008G056100, Gorai.011G070100, Gorai.002G011000,
Gorai.003G181900, Gorai.013G209100, Gorai.010G164600, Gorai.011G216000, Gorai.006G024000, Gorai.007G283200, Gorai.009G238900, Gorai.006G152400, Gorai.011G215000, Gorai.011G144400, Gorai.004G159700, Gorai.004G159100, Gorai.013G271600, Gorai.007G165600, Gorai.001G015000, Gorai.005G087100, Gorai.007G361600, Gorai.001G192200, Gorai.011G080200, Gorai.010G163500, Gorai.013G038100, Gorai.002G185000, Gorai.010G155900, Gorai.003G138700, Gorai.002G227300,
Gorai.008G042300, Gorai.008G292900, Gorai.012G032800, Gorai.009G323000, Gorai.011G039400, Gorai.009G195600, Gorai.005G254500, Gorai.009G205500, Gorai.012G046600, Gorai.008G061500, Gorai.009G088800, Gorai.004G185000, Gorai.007G089700, Gorai.001G163900, Gorai.006G227800, Gorai.001G117600, Gorai.009G231000, Gorai.007G003800, Gorai.013G108500, Gorai.004G064800, Gorai.006G155400, Gorai.004G256100, Gorai.010G164300, Gorai.008G137800, Gorai.006G263700,
Gorai.004G293500, Gorai.009G454600, Gorai.009G378200, Gorai.008G011400, Gorai.005G267600, Gorai.001G182400, Gorai.009G321200, Gorai.010G014700, Gorai.013G077100, Gorai.003G115000, Gorai.010G093300, Gorai.010G185400, Gorai.004G133900, Gorai.007G023800, Gorai.011G166600, Gorai.009G366700, Gorai.009G100300, Gorai.011G031300, Gorai.006G169800, Gorai.011G283600, Gorai.010G006700, Gorai.003G006800, Gorai.001G205100, Gorai.007G177400, Gorai.007G341900,
Gorai.007G184100, Gorai.003G163100, Gorai.012G059300, Gorai.009G016900, Gorai.013G163300, Gorai.004G223200, Gorai.006G117700, Gorai.009G276000, Gorai.011G265300, Gorai.001G175500, Gorai.011G079400, Gorai.004G215200, Gorai.002G015500, Gorai.008G181900, Gorai.002G144500, Gorai.012G143900, Gorai.001G272400, Gorai.012G106100, Gorai.005G111700, Gorai.007G048200, Gorai.009G417600, Gorai.002G103900, Gorai.008G292800, Gorai.002G052600, Gorai.008G089800,
Gorai.008G261300, Gorai.005G229900, Gorai.003G001700, Gorai.002G170900, Gorai.007G203300, Gorai.005G256100, Gorai.005G198900, Gorai.009G190900, Gorai.011G128500, Gorai.008G081100, Gorai.004G052200, Gorai.012G080400, Gorai.001G082600, Gorai.010G066400, Gorai.008G112300, Gorai.006G148900, Gorai.009G388400, Gorai.009G265000, Gorai.003G172100, Gorai.008G154100, Gorai.011G239700, Gorai.007G223500, Gorai.009G198300, Gorai.002G174700, Gorai.009G305600,
Gorai.009G210500, Gorai.009G104100, Gorai.006G274400, Gorai.010G110600, Gorai.009G299100, Gorai.011G220300, Gorai.013G188600, Gorai.001G145000, Gorai.N021300, Gorai.013G029300, Gorai.005G266700, Gorai.007G138900, Gorai.006G263100, Gorai.001G261900, Gorai.011G162500, Gorai.004G065900, Gorai.011G288300, Gorai.011G172500, Gorai.007G201100, Gorai.008G228000, Gorai.001G253600, Gorai.013G021600, Gorai.006G103600, Gorai.009G036200, Gorai.003G128300,
Gorai.009G439100, Gorai.013G139300, Gorai.010G071500, Gorai.006G090900, Gorai.005G194800, Gorai.N006700, Gorai.012G093400, Gorai.004G024700, Gorai.009G021800, Gorai.009G032200, Gorai.008G007400, Gorai.001G101800, Gorai.001G046000, Gorai.004G006200, Gorai.002G258400, Gorai.005G166700, Gorai.004G087500, Gorai.009G430400, Gorai.001G024400, Gorai.012G100100, Gorai.001G248800, Gorai.001G257400, Gorai.013G012700, Gorai.012G034500, Gorai.013G102200,
Gorai.002G016600, Gorai.008G278700, Gorai.003G070300, Gorai.007G355100, Gorai.010G186300, Gorai.007G108800, Gorai.005G252600, Gorai.006G206900, Gorai.011G115200, Gorai.007G355200, Gorai.003G075000, Gorai.008G283200, Gorai.007G277400, Gorai.013G037300, Gorai.006G161300, Gorai.011G165300, Gorai.008G113900, Gorai.005G130400, Gorai.012G023800, Gorai.008G003400, Gorai.009G335000, Gorai.004G247900, Gorai.012G095400, Gorai.012G169100, Gorai.002G239600,
Gorai.008G130400, Gorai.005G138200, Gorai.003G076900, Gorai.006G265100, Gorai.013G185100, Gorai.010G176800, Gorai.013G043500, Gorai.009G020400, Gorai.002G134700, Gorai.005G235100, Gorai.002G141200, Gorai.007G313400, Gorai.002G156300, Gorai.007G028400, Gorai.013G036400, Gorai.008G003000, Gorai.012G010200, Gorai.001G068400, Gorai.010G205000, Gorai.002G190600, Gorai.009G068300, Gorai.007G358300, Gorai.007G312400, Gorai.006G211500, Gorai.009G418100,
Gorai.013G042800, Gorai.011G228400, Gorai.010G080100, Gorai.002G258200, Gorai.007G183300, Gorai.011G131800, Gorai.009G394800, Gorai.009G239500, Gorai.011G248300, Gorai.001G092500, Gorai.008G119500, Gorai.008G079100, Gorai.009G128000, Gorai.007G037900, Gorai.001G010100, Gorai.001G066300, Gorai.013G135800, Gorai.002G144200, Gorai.006G210800, Gorai.010G181700, Gorai.009G235100, Gorai.005G117300, Gorai.006G125400, Gorai.009G093700, Gorai.007G012000,
Gorai.009G097500, Gorai.006G089100, Gorai.001G188500, Gorai.013G189000, Gorai.002G107600, Gorai.003G015000, Gorai.009G160500, Gorai.006G137500, Gorai.005G009200, Gorai.006G083200, Gorai.007G030400, Gorai.001G198400, Gorai.010G087600, Gorai.008G298200, Gorai.010G086900, Gorai.007G312200, Gorai.002G113500, Gorai.004G043200, Gorai.005G232500, Gorai.002G112000, Gorai.003G017500, Gorai.009G352800, Gorai.001G276500, Gorai.009G168700, Gorai.001G102400,
Gorai.006G174500, Gorai.007G154900, Gorai.001G237700, Gorai.002G019700, Gorai.001G187900, Gorai.007G090600, Gorai.010G109600, Gorai.005G048700, Gorai.011G117900, Gorai.010G030200, Gorai.011G252000, Gorai.005G058200, Gorai.009G400500, Gorai.013G012900, Gorai.013G269100, Gorai.005G111800, Gorai.001G128000, Gorai.012G040900, Gorai.007G112400, Gorai.005G187400, Gorai.004G170200, Gorai.010G118300, Gorai.007G278200, Gorai.003G126200, Gorai.007G005700,
Gorai.003G179400, Gorai.013G009300, Gorai.007G238100, Gorai.009G404400, Gorai.006G164700, Gorai.012G176200, Gorai.010G190400, Gorai.008G107700, Gorai.004G065800, Gorai.002G147700, Gorai.010G115500, Gorai.007G355000, Gorai.013G128400, Gorai.007G132700, Gorai.012G121600, Gorai.001G234100, Gorai.009G251300, Gorai.009G238300, Gorai.007G009300, Gorai.004G160800, Gorai.004G155500, Gorai.007G257800, Gorai.001G117700, Gorai.001G046400, Gorai.009G206700,
Gorai.011G126600, Gorai.013G073900, Gorai.005G231600, Gorai.012G012400, Gorai.004G251700, Gorai.007G145700, Gorai.011G150200, Gorai.007G203000, Gorai.011G053900, Gorai.N007300, Gorai.005G002000, Gorai.004G249200, Gorai.010G139700, Gorai.013G009700, Gorai.007G170900, Gorai.008G070500, Gorai.008G184000, Gorai.004G115500, Gorai.002G226700, Gorai.003G171600, Gorai.009G258400, Gorai.012G098400, Gorai.004G269400, Gorai.001G009800, Gorai.001G103900,
Gorai.006G021300, Gorai.011G253400, Gorai.001G132400, Gorai.005G124800, Gorai.010G098300, Gorai.006G109500, Gorai.010G028400, Gorai.005G111900, Gorai.007G259900, Gorai.010G165600, Gorai.002G262500, Gorai.012G153600, Gorai.007G229800, Gorai.003G007900, Gorai.007G032700, Gorai.012G046400, Gorai.006G208400, Gorai.012G149000, Gorai.004G007500, Gorai.013G023200, Gorai.012G021900, Gorai.009G288300, Gorai.004G087800, Gorai.001G224100, Gorai.002G230800,
Gorai.009G096500, Gorai.010G072500, Gorai.004G144600, Gorai.007G274200, Gorai.005G120800, Gorai.013G021000, Gorai.010G012500, Gorai.002G257300, Gorai.007G260500, Gorai.009G168800, Gorai.009G104900, Gorai.011G208500, Gorai.005G018700, Gorai.010G251600, Gorai.009G349100, Gorai.006G250300, Gorai.006G021000, Gorai.012G130100, Gorai.003G119300, Gorai.012G089900, Gorai.011G091700, Gorai.010G241500, Gorai.011G089900, Gorai.001G214900, Gorai.010G082300,
Gorai.007G166100, Gorai.010G256100, Gorai.004G181900, Gorai.006G000200, Gorai.008G036500, Gorai.001G180600, Gorai.007G045400, Gorai.011G275100, Gorai.010G031700, Gorai.012G181000, Gorai.012G071700, Gorai.009G345600, Gorai.006G226500, Gorai.009G162400, Gorai.008G292600, Gorai.007G215800, Gorai.011G107300, Gorai.011G034700, Gorai.007G149100, Gorai.009G313800, Gorai.007G173300, Gorai.013G096000, Gorai.004G217700, Gorai.002G077800, Gorai.013G120100,
Gorai.004G074900, Gorai.011G192000, Gorai.007G127800, Gorai.004G020200, Gorai.008G004800, Gorai.001G182500, Gorai.013G097900, Gorai.001G146400, Gorai.004G253600, Gorai.009G262000, Gorai.008G220200, Gorai.008G195200, Gorai.007G110100, Gorai.001G153000, Gorai.007G376300, Gorai.008G075900, Gorai.008G116800, Gorai.004G136800, Gorai.001G232600, Gorai.005G005000, Gorai.004G204100, Gorai.009G126000, Gorai.013G258600, Gorai.005G207600, Gorai.009G432800,
Gorai.010G251500, Gorai.006G022100, Gorai.006G003300, Gorai.005G015800, Gorai.009G434600, Gorai.004G231000, Gorai.013G009400, Gorai.002G166100, Gorai.005G174700, Gorai.006G061200, Gorai.001G006800, Gorai.005G151000, Gorai.003G131500, Gorai.011G019200, Gorai.007G070400, Gorai.006G267200, Gorai.001G021000, Gorai.005G268300, Gorai.009G105600, Gorai.007G243300, Gorai.002G152100, Gorai.002G263800, Gorai.008G267700, Gorai.005G156700, Gorai.010G117200,
Gorai.002G144100, Gorai.011G189900, Gorai.013G186100, Gorai.003G025400, Gorai.005G024600, Gorai.006G170100, Gorai.002G229800, Gorai.005G104900, Gorai.004G080200, Gorai.007G154000, Gorai.003G070700, Gorai.010G035900, Gorai.002G019400, Gorai.009G155200, Gorai.009G269500, Gorai.012G177100, Gorai.010G013400, Gorai.006G119400, Gorai.006G020300, Gorai.013G132300, Gorai.010G183800, Gorai.011G022700, Gorai.004G112400, Gorai.009G022200, Gorai.006G082900,
Gorai.004G106800, Gorai.008G175400, Gorai.012G184500, Gorai.012G132500, Gorai.007G039800, Gorai.005G174600, Gorai.011G098600, Gorai.006G201300, Gorai.009G411100, Gorai.006G083400, Gorai.011G105800, Gorai.007G131800, Gorai.013G106200, Gorai.010G256600, Gorai.012G055900, Gorai.007G142200, Gorai.009G324700, Gorai.012G105800, Gorai.005G185300, Gorai.011G186700, Gorai.006G121600, Gorai.013G181300, Gorai.001G133900, Gorai.011G063000, Gorai.002G139200,
Gorai.013G170700, Gorai.001G025600, Gorai.008G217300, Gorai.013G004500, Gorai.002G020500, Gorai.002G245500, Gorai.007G059200, Gorai.013G268000, Gorai.004G065200, Gorai.013G258000, Gorai.013G140200, Gorai.007G318300, Gorai.010G125800, Gorai.001G032000, Gorai.N003000, Gorai.001G252900, Gorai.009G306600, Gorai.012G041800, Gorai.004G105200, Gorai.010G174400, Gorai.001G152700, Gorai.004G160700, Gorai.011G160700, Gorai.007G374800, Gorai.002G076500,
Gorai.009G253300, Gorai.008G271400, Gorai.011G030800, Gorai.006G218900, Gorai.004G227600, Gorai.011G116900, Gorai.009G142300, Gorai.009G027600, Gorai.009G246000, Gorai.009G378500, Gorai.005G022800, Gorai.004G047300, Gorai.004G154300, Gorai.008G011800, Gorai.011G192900, Gorai.005G092600, Gorai.006G203300, Gorai.007G349900, Gorai.007G223400, Gorai.002G009200, Gorai.009G094200, Gorai.010G047700, Gorai.010G076600, Gorai.011G248700, Gorai.002G240700,
Gorai.013G083400, Gorai.009G310000, Gorai.009G159000, Gorai.001G208600, Gorai.007G127400, Gorai.004G218000, Gorai.011G131400, Gorai.002G208200, Gorai.004G022200, Gorai.004G025800, Gorai.001G183800, Gorai.006G266400, Gorai.013G030200, Gorai.009G341300, Gorai.006G252400, Gorai.009G281600, Gorai.012G037200, Gorai.004G046000, Gorai.008G295400, Gorai.007G347300, Gorai.008G244600, Gorai.004G085400, Gorai.013G192300, Gorai.013G077800, Gorai.008G262400,
Gorai.003G029600, Gorai.002G157700, Gorai.011G120300, Gorai.003G062300, Gorai.008G261400, Gorai.005G010300, Gorai.008G081700, Gorai.N007100, Gorai.006G094900, Gorai.004G209500, Gorai.001G150800, Gorai.011G001200, Gorai.005G054300, Gorai.010G100900, Gorai.008G052100, Gorai.010G218600, Gorai.002G244700, Gorai.006G063800, Gorai.003G136200, Gorai.009G191500, Gorai.009G378900, Gorai.003G037400, Gorai.009G052100, Gorai.008G269600, Gorai.002G190900,
Gorai.009G015000, Gorai.004G222400, Gorai.011G142700, Gorai.008G185100, Gorai.004G094500, Gorai.008G265300, Gorai.004G241200, Gorai.012G109800, Gorai.009G283500, Gorai.002G214200, Gorai.013G076300, Gorai.005G202000, Gorai.005G034500, Gorai.008G201600, Gorai.012G068000, Gorai.013G036100, Gorai.004G226900, Gorai.012G107800, Gorai.013G139200, Gorai.003G174400, Gorai.012G082400, Gorai.012G182200, Gorai.009G266700, Gorai.008G230500, Gorai.005G081800,
Gorai.006G211800, Gorai.007G049000, Gorai.011G174400, Gorai.002G119100, Gorai.009G101900, Gorai.009G047800, Gorai.007G143200, Gorai.011G157200, Gorai.009G063500, Gorai.008G082400, Gorai.001G026900, Gorai.011G091000, Gorai.009G427200, Gorai.011G248400, Gorai.012G077800, Gorai.007G008600, Gorai.005G068500, Gorai.013G182100, Gorai.004G151800, Gorai.006G202800, Gorai.009G096400, Gorai.012G131000, Gorai.010G188400, Gorai.011G293100, Gorai.006G183100,
Gorai.006G119700, Gorai.002G154400, Gorai.013G170600, Gorai.011G101600, Gorai.004G018200, Gorai.009G404900, Gorai.004G054200, Gorai.001G131600, Gorai.008G134500, Gorai.005G069400, Gorai.011G281400, Gorai.010G192800, Gorai.003G072400, Gorai.006G201000, Gorai.006G015200, Gorai.009G153100, Gorai.005G072500, Gorai.010G254900, Gorai.007G323200, Gorai.013G230300, Gorai.002G177200, Gorai.002G179900, Gorai.009G012500, Gorai.009G426400, Gorai.013G064700,
Gorai.008G084900, Gorai.008G146700, Gorai.010G145200, Gorai.011G274700, Gorai.004G047700, Gorai.009G341200, Gorai.011G162900, Gorai.003G104800, Gorai.004G255300, Gorai.001G139500, Gorai.008G292200, Gorai.012G057400, Gorai.013G023900, Gorai.012G133000, Gorai.005G042200, Gorai.012G025100, Gorai.007G035600, Gorai.001G048100, Gorai.006G234100, Gorai.009G110700, Gorai.007G079000, Gorai.006G084600, Gorai.010G226600, Gorai.010G019400, Gorai.006G151400,
Gorai.004G214700, Gorai.011G285600, Gorai.003G073100, Gorai.001G166600, Gorai.009G409600, Gorai.005G230800, Gorai.001G152400, Gorai.007G185100, Gorai.001G143400, Gorai.002G120600, Gorai.008G171400, Gorai.007G304700, Gorai.001G093900, Gorai.012G171900, Gorai.009G124600, Gorai.011G077000, Gorai.001G128100, Gorai.007G236200, Gorai.008G189100, Gorai.005G255900, Gorai.013G135900, Gorai.010G037800, Gorai.012G020200, Gorai.002G113000, Gorai.002G223800,
Gorai.001G155300, Gorai.009G042800, Gorai.003G067000, Gorai.006G060000, Gorai.005G162100, Gorai.008G002500, Gorai.009G023700, Gorai.008G119000, Gorai.008G018800, Gorai.007G156400, Gorai.005G237700, Gorai.013G051300, Gorai.008G253600, Gorai.002G187100, Gorai.004G036900, Gorai.007G356100, Gorai.003G149000, Gorai.012G184200, Gorai.008G237400, Gorai.009G195300, Gorai.013G022300, Gorai.010G207600, Gorai.013G183600, Gorai.008G129500, Gorai.008G242000,
Gorai.007G118900, Gorai.004G289300, Gorai.004G243000, Gorai.001G088400, Gorai.004G155000, Gorai.008G073000, Gorai.010G042900, Gorai.002G254600, Gorai.006G074200, Gorai.009G333300, Gorai.011G115700, Gorai.010G179200, Gorai.008G222600, Gorai.009G085800, Gorai.003G068900, Gorai.010G030000, Gorai.008G224200, Gorai.004G217900, Gorai.013G095300, Gorai.012G057700, Gorai.006G266800, Gorai.007G116800, Gorai.013G093700, Gorai.007G138100, Gorai.004G227500,
Gorai.010G057800, Gorai.009G383600, Gorai.008G252600, Gorai.009G347400, Gorai.011G111500, Gorai.006G200400, Gorai.002G139900, Gorai.001G133300, Gorai.009G293700, Gorai.003G032400, Gorai.001G144600, Gorai.008G138600, Gorai.007G088600, Gorai.013G097700, Gorai.013G185500, Gorai.009G327200, Gorai.004G117300, Gorai.012G119500, Gorai.009G406900, Gorai.009G071900, Gorai.008G203000, Gorai.005G260800, Gorai.N003900
